L-isoleucine biosynthesis in Microbacterium ulmi

Class: Amino-acid biosynthesis. Proteins placed by automatic annotation (unreviewed entries).

Sub-pathway: L-isoleucine from 2-oxobutanoate
Step 1 of 4: acetolactate synthase (EC 2.2.1.6). Genes: ilvN (HLA99_01855, A0A7Y2LXF4), HLA99_01860 (A0A7Y2LXV5)
  2 pyruvate + H(+) = (2S)-2-acetolactate + CO2 [RHEA:25249]
Step 2 of 4: ketol-acid reductoisomerase (NADP(+)) (EC 1.1.1.86); ketol-acid reductoisomerase [NAD(P)(+)] (EC 1.1.1.383). Genes: ilvC (HLA99_01850, A0A7Y2LXF5)
  (2R)-2,3-dihydroxy-3-methylbutanoate + NADP(+) = (2S)-2-acetolactate + NADPH + H(+) [RHEA:22068]
  (2R,3R)-2,3-dihydroxy-3-methylpentanoate + NADP(+) = (S)-2-ethyl-2-hydroxy-3-oxobutanoate + NADPH + H(+) [RHEA:13493]
Step 3 of 4: dihydroxy-acid dehydratase (EC 4.2.1.9). Genes: ilvD (HLA99_01865, A0A7Y2M004)
  (2R)-2,3-dihydroxy-3-methylbutanoate = 3-methyl-2-oxobutanoate + H2O [RHEA:24809]
  (2R,3R)-2,3-dihydroxy-3-methylpentanoate = (S)-3-methyl-2-oxopentanoate + H2O [RHEA:27694]
Step 4 of 4: branched-chain-amino-acid transaminase (EC 2.6.1.42). Genes: HLA99_01770 (A0A7Y2LXE2)
  L-valine + 2-oxoglutarate = 3-methyl-2-oxobutanoate + L-glutamate [RHEA:24813]
  L-leucine + 2-oxoglutarate = 4-methyl-2-oxopentanoate + L-glutamate [RHEA:18321]
  L-isoleucine + 2-oxoglutarate = (S)-3-methyl-2-oxopentanoate + L-glutamate [RHEA:24801]

Not placed at a step:
Other members. Genes: HLA99_00345 (A0A7Y2LWW0)
